A KEGG organism pathway
Organism: Parapusillimonas sp. JC17 (Prokaryotes > Bacteria > Betaproteobacteria > Parapusillimonas)
Genes are placed on KEGG's reference pathway by orthology. The organism may not use every step.
Only part of this genome's gene assignments is listed here.

[Genes]
- uvrB (ACSBPU_09555): excinuclease ABC subunit B [K03702]

This pathway is Nucleotide excision repair - Parapusillimonas sp. JC17.
KEGG pathway pajc03420
Class: Genetic Information Processing > Replication and repair
